Organism: Pisum sativum
Source: MapMan bin assignment (PLAZA 5.0)

Genes assigned to this bin (1):
- Psat7g174040

MapMan bin: DNA damage response > base excision repair (BER) > uracil repair DNA glycosylase (UNG)
Identifier: 14.5.9
Parent bin: DNA damage response > base excision repair (BER)
